One subsystem of EMBL GEMs Microbacterium chocolatum SIT 101, a genome-scale metabolic model of Microbacterium chocolatum SIT 101: 6 reactions and 6 genes.
The model file names no subsystems; reactions are grouped by the subsystem or pathway that their identifiers have in BiGG, VMH, KEGG or MetaCyc, so a group may be only a fragment of its pathway.

reaction | equation | compartment | EC | gene rule | PMID
Lysine oxygenase | L-Lysine + O2 => CO2 + H+ + H2O + 5-Aminopentanamide | cytosol | 1.13.12.2 | - | -
APENTAMAH | H2O + 5-Aminopentanamide => 5-Aminopentanoate + Ammonia | cytosol | 3.5.1.30 | - | -
5-aminopentanoate:2-oxoglutarate aminotransferase | 2-Oxoglutarate + 5-Aminopentanoate <=> L-Glutamate + 5-Oxopentanoate | cytosol | 2.6.1.48 | WP_064319264.1 | -
Glutarate-semialdehyde:NAD+ oxidoreductase | H2O + Nicotinamide adenine dinucleotide + 5-Oxopentanoate => 2 H+ + Nicotinamide adenine dinucleotide - reduced + Glutarate | cytosol | 1.2.1.20 | KZC50_RS06975 [WP_053548991_1] or WP_053549009.1 or WP_064319128.1 | -
Glutaryl-CoA synthetase | ATP + Coenzyme A + Glutarate => ADP + Phosphate + Glutaryl-CoA | cytosol | 6.2.1.6 | - | -
Glutaryl-CoA dehydrogenase (citosol) | Flavin adenine dinucleotide oxidized + H+ + Glutaryl-CoA => Crotonoyl-CoA + CO2 + Flavin adenine dinucleotide reduced | cytosol | 1.3.99.7 | WP_053546492.1 or WP_053548858.1 | -

Genes: WP_064319264.1, WP_053546492.1, WP_053548858.1, KZC50_RS06975, WP_053549009.1, WP_064319128.1

Subsystem: Lysine metabolism